Target: Tomm34
Organism: Mus musculus (translated from human by orthology)
Identifier: Q9CYG7
Protein name: Mitochondrial import receptor subunit TOM34

Regulation collected from pathway and interaction resources:
1. Prkaa1 (5'-AMP-activated protein kinase catalytic subunit alpha-1) acts on Tomm34 [HPRD, PhosphoPoint; PMID 11913976]
2. Nrf1 (Nuclear respiratory factor 1) induces transcription of Tomm34 [ExTRI, TRRUST, DoRothEA confidence D; PMID 18364745, 24250222]
3. Ar (Androgen receptor) regulates transcription of Tomm34 [HTRIdb; PMID 20610535]
4. Foxp3 (Forkhead box protein P3) regulates transcription of Tomm34 [HTRIdb; PMID 20554955]
5. Binding partners, no direction known: Atp6v1d [HPRD, Lit-BM-17; PMID 11913976]; Hsp90aa1 [HINT, HPRD, SPIKE; PMID 21360678, 9660753, 16189514]; Vcp [HPRD, Lit-BM-17; PMID 11913976]